Butanoate metabolism in Desulfotomaculum copahuensis

Class: Lipid metabolism. Proteins placed by automatic annotation (unreviewed entries).

Member. Genes: A6M21_01285 (A0A1B7LAN1), A6M21_13050 (A0A1B7LD15)
  butanoate + acetyl-CoA = butanoyl-CoA + acetate [RHEA:30071]
Other members. Genes: A6M21_16185 (A0A1B7LAH5), A6M21_09985 (A0A1B7LEN6)
